Biosynthesis of siderophore group nonribosomal peptides - Bacillus arachidis
KEGG pathway bard01053
Organism: Bacillus arachidis (Prokaryotes > Bacteria > Bacilli > Bacillus)
Genes are placed on KEGG's reference pathway by orthology. The organism may not use every step.
Class: Metabolism > Metabolism of terpenoids and polyketides

Reactions:
* Chorismate <=> Isochorismate (R01717, EC 5.4.4.2). Catalysed by menaquinone-specific isochorismate synthase: QRY57_23875.
* Citrate + Spermidine => N-Citryl-spermidine. Spermidine + Citrate + ATP <=> N-Citryl-spermidine + AMP + Diphosphate (R12596, EC 6.3.2.-). Catalysed by spermidine-citrate ligase: QRY57_11160.
* N-Citryl-spermidine => N8,N'8-Citryl-bis(spermidine). N-Citryl-spermidine + Spermidine + ATP <=> N8,N'8-Citryl-bis(spermidine) + AMP + Diphosphate (R12598, EC 6.3.2.-). Catalysed by 3,4-dihydroxybenzoyl-citryl-spermidine/N-citryl-spermidine--spermidine ligase: QRY57_11165.
* N1-(3,4-Dihydroxybenzoyl)-N8-citryl spermidine => N1-(3,4-Dihydroxybenzoyl)-N8,N'8-citryl-bis(spermidine). N1-(3,4-Dihydroxybenzoyl)-N8-citryl spermidine + Spermidine + ATP <=> N1-(3,4-Dihydroxybenzoyl)-N8,N'8-citryl-bis(spermidine) + AMP + Diphosphate (R12599, EC 6.3.2.-). Catalysed by 3,4-dihydroxybenzoyl-citryl-spermidine/N-citryl-spermidine--spermidine ligase: QRY57_11165.

Other genes on the map:
* QRY57_11185: sugar phosphate isomerase/epimerase family protein [K15652; EC 4.2.1.118]
* QRY57_11170: AMP-binding protein [K24110; EC 6.2.1.62]
* QRY57_11180: DUF6005 family protein [K24112; EC 2.-.-.-]

Compounds on the reference map, across all species:
Citrate; 2,3-Dihydroxybenzoate; 3,4-Dihydroxybenzoate; Chorismate; Spermidine; Salicylate; Isochorismate; 3-Dehydroshikimate; (2S,3S)-2,3-Dihydro-2,3-dihydroxybenzoate; Enterochelin; Vibriobactin; Pyochelin; Yersiniabactin; Mycobactin S; Corynebactin; Myxochelin A; Myxochelin B; 3,4-Dihydroxybenzoyl-[aryl-carrier protein]; (3,4-Dihydroxybenzoyl)adenylate; N-Citryl-spermidine; N1-(3,4-Dihydroxybenzoyl)-N8-citryl spermidine; N8,N'8-Citryl-bis(spermidine); N1-(3,4-Dihydroxybenzoyl)-N8,N'8-citryl-bis(spermidine); Petrobactin

Related pathways:
* Phenylalanine, tyrosine and tryptophan biosynthesis
